N-acetylneuraminate degradation in Aerococcus suis

Class: Amino-sugar metabolism. Proteins placed by automatic annotation (unreviewed entries).

Sub-pathway: D-fructose 6-phosphate from N-acetylneuraminate
Step 5 of 5: glucosamine-6-phosphate deaminase (EC 3.5.99.6). Genes: nagB (SAMN04487984_1224, A0A1W1ZAR6)
  alpha-D-glucosamine 6-phosphate + H2O = beta-D-fructose 6-phosphate + NH4(+) [RHEA:12172]
